# RNA processing > RNA surveillance > exosome complex > EXO9 core complex > component RRP46

Organism: Anthoceros agrestis
Source: MapMan bin assignment (PLAZA 5.0)

Genes assigned to this bin (2):
- AagrBONN_evm.TU.Sc2ySwM_228.4701
- AagrBONN_evm.TU.Sc2ySwM_369.362

Identifier: 16.4.1.1.6
Parent bin: RNA processing > RNA surveillance > exosome complex > EXO9 core complex
